Organism: Azotobacter chroococcum NCIMB 8003. Proteins placed by automatic annotation (unreviewed entries).

Sub-pathway: XMP from xanthine
Step 1 of 1: xanthine phosphoribosyltransferase (EC 2.4.2.22). Genes: xpt (Achr_37290, A0A0C4WR66)
  XMP + diphosphate = xanthine + 5-phospho-alpha-D-ribose 1-diphosphate [RHEA:10800]

Pathway: XMP biosynthesis via salvage pathway (purine metabolism) in Azotobacter chroococcum NCIMB 8003.
